Pathway: Histidine metabolism - Evansella cellulosilytica
KEGG pathway bco00340
Organism: Evansella cellulosilytica (Prokaryotes > Bacteria > Bacilli > Evansella)
Derived from the reference map by orthology, which does not show that the pathway is active here.
Class: Metabolism > Amino acid metabolism

Histidine biosynthesis, PRPP => histidine (module M00026, complete in this genome)
1) 5-Phospho-alpha-D-ribose 1-diphosphate <=> 1-(5-Phospho-D-ribosyl)-ATP. 1-(5-Phospho-D-ribosyl)-ATP + Diphosphate <=> ATP + 5-Phospho-alpha-D-ribose 1-diphosphate (R01071, EC 2.4.2.17). Catalysed by ATP phosphoribosyltransferase: Bcell_3539; ATP phosphoribosyltransferase regulatory subunit: Bcell_3540.
2) 1-(5-Phospho-D-ribosyl)-ATP => Phosphoribosyl-AMP. 1-(5-Phospho-D-ribosyl)-ATP + H2O <=> Phosphoribosyl-AMP + Diphosphate (R04035, EC 3.6.1.31). Catalysed by phosphoribosyl-AMP cyclohydrolase / phosphoribosyl-ATP pyrophosphohydrolase: Bcell_3533.
3) Phosphoribosyl-AMP => 5-(5-Phospho-D-ribosylaminoformimino)-1-(5-phosphoribosyl)-imidazole-4-carboxamide. Phosphoribosyl-AMP + H2O <=> 5-(5-Phospho-D-ribosylaminoformimino)-1-(5-phosphoribosyl)-imidazole-4-carboxamide (R04037, EC 3.5.4.19). Catalysed by phosphoribosyl-AMP cyclohydrolase / phosphoribosyl-ATP pyrophosphohydrolase: Bcell_3533.
4) 5-(5-Phospho-D-ribosylaminoformimino)-1-(5-phosphoribosyl)-imidazole-4-carboxamide <=> N-(5'-Phospho-D-1'-ribulosylformimino)-5-amino-1-(5''-phospho-D-ribosyl)-4-imidazolecarboxamide (R04640, EC 5.3.1.16). Catalysed by phosphoribosylformimino-5-aminoimidazole carboxamide ribotide isomerase: Bcell_3535.
5) N-(5'-Phospho-D-1'-ribulosylformimino)-5-amino-1-(5''-phospho-D-ribosyl)-4-imidazolecarboxamide => D-erythro-1-(Imidazol-4-yl)glycerol 3-phosphate. N-(5'-Phospho-D-1'-ribulosylformimino)-5-amino-1-(5''-phospho-D-ribosyl)-4-imidazolecarboxamide + L-Glutamine <=> D-erythro-1-(Imidazol-4-yl)glycerol 3-phosphate + 1-(5'-Phosphoribosyl)-5-amino-4-imidazolecarboxamide + L-Glutamate (R04558, EC 4.3.2.10). Catalysed by imidazole glycerol-phosphate synthase subunit HisF: Bcell_3534; imidazole glycerol-phosphate synthase subunit HisH: Bcell_3536.
6) D-erythro-1-(Imidazol-4-yl)glycerol 3-phosphate => 3-(Imidazol-4-yl)-2-oxopropyl phosphate. D-erythro-1-(Imidazol-4-yl)glycerol 3-phosphate <=> 3-(Imidazol-4-yl)-2-oxopropyl phosphate + H2O (R03457, EC 4.2.1.19). Catalysed by imidazoleglycerol-phosphate dehydratase: Bcell_3537.
7) 3-(Imidazol-4-yl)-2-oxopropyl phosphate <=> L-Histidinol phosphate. L-Histidinol phosphate + 2-Oxoglutarate <=> 3-(Imidazol-4-yl)-2-oxopropyl phosphate + L-Glutamate (R03243, EC 2.6.1.9). Catalysed by histidinol-phosphate aminotransferase: Bcell_1881.
8) L-Histidinol phosphate => L-Histidinol. L-Histidinol phosphate + H2O <=> L-Histidinol + Orthophosphate (R03013, EC 3.1.3.15). Catalysed by histidinol-phosphatase (PHP family): Bcell_3259.
9) L-Histidinol => L-Histidinal. L-Histidinol + NAD+ <=> L-Histidinal + NADH + H+ (R03012, EC 1.1.1.23). Catalysed by histidinol dehydrogenase: Bcell_3538.
10) L-Histidinal => L-Histidine. L-Histidinal + H2O + NAD+ <=> L-Histidine + NADH + H+ (R01163, EC 1.1.1.23). Catalysed by histidinol dehydrogenase: Bcell_3538.

Further reactions
  Imidazole-4-acetaldehyde => Imidazole-4-acetate. Imidazole-4-acetaldehyde + NAD+ + H2O <=> Imidazole-4-acetate + NADH + H+ (R04065, EC 1.2.1.3). Catalysed by aldehyde dehydrogenase (NAD+): Bcell_0784.

Modules complete in this genome
  Histidine biosynthesis, PRPP => histidine (M00026)
